1,4-dihydroxy-2-naphthoate biosynthesis in Neomoorella glycerini

Class: Quinol/quinone metabolism. Proteins placed by automatic annotation (unreviewed entries).

Other members. Genes: menC (MGLY_13940, A0A6I5ZQG8)
